AMP biosynthesis via salvage pathway in Allobranchiibius huperziae

Class: Purine metabolism. Proteins placed by automatic annotation (unreviewed entries).

Sub-pathway: AMP from ADP
Step 1 of 1: adenylate kinase (EC 2.7.4.3). Genes: adk (HNR15_002651, A0A853DFW0)
  AMP + ATP = 2 ADP [RHEA:12973]

Sub-pathway: AMP from adenine
Step 1 of 1: adenine phosphoribosyltransferase (EC 2.4.2.7). Genes: apt (HNR15_001509, A0A853DAK5)
  AMP + diphosphate = 5-phospho-alpha-D-ribose 1-diphosphate + adenine [RHEA:16609]
